Reactions with no subsystem in Bacteroides caecimuris I48
Subsystem of AGORA2 Bacteroides caecimuris I48, a genome-scale metabolic model of Bacteroides caecimuris I48, version 2.01. It holds 10 reactions and 1 gene.

reaction | equation | compartment | EC | gene rule | PMID
ATPS4pp: ATP synthase (four protons for one ATP), periplasmatic | ADP [cytosol] + 4 H+ [periplasm] + phosphate [cytosol] -> ATP [cytosol] + H2O [cytosol] + 3 H+ [cytosol] | several | - | - | -
CYTBDpp: cytochrome oxidase bd (ubiquinol-8: 2 protons), periplasmatic | 2 H+ [cytosol] + 0.5 O2 [cytosol] + Ubiquinol-8 [cytosol] -> H2O [cytosol] + 2 H+ [periplasm] + Ubiquinone-8 [cytosol] | several | - | - | -
HYD4: hydrogen:ferredoxin oxidoreductase | Reduced ferredoxin -> Oxidized ferredoxin + Hydrogen | cytosol | 1.12.7.2 | - | -
HYD1pp: hydrogenase (ubiquinone-8: 2 protons), periplasmatic | Hydrogen [cytosol] + 2 H+ [cytosol] + Ubiquinone-8 [cytosol] -> 2 H+ [periplasm] + Ubiquinol-8 [cytosol] | several | - | - | -
NADH5: NADH dehydrogenase (ubiquinone-8 ) | H+ + NADH + Ubiquinone-8 -> NAD+ + Ubiquinol-8 | cytosol | 1.6.5.3 | ADH74_RS15145 | -
NADH6pp: NADH dehydrogenase (ubiquinone-8 & 3.5 protons), periplasmatic | 4.5 H+ [cytosol] + NADH [cytosol] + Ubiquinone-8 [cytosol] -> 3.5 H+ [periplasm] + NAD+ [cytosol] + Ubiquinol-8 [cytosol] | several | - | - | -
NADH9: NADH dehydrogenase (demethylmenaquinone-8 & 0 protons) | 2-Demethylmenaquinone 8 + H+ + NADH -> 2-Demethylmenaquinol 8 + NAD+ | cytosol | 1.6.5.3 | ADH74_RS15145 | -
CYTBD2pp: cytochrome oxidase bd (menaquinol-8: 2 protons), periplasmatic | 2 H+ [cytosol] + Menaquinol 8 [cytosol] + 0.5 O2 [cytosol] -> H2O [cytosol] + 2 H+ [periplasm] + Menaquinone 8 [cytosol] | several | - | - | -
NADH10: NADH dehydrogenase (menaquinone-8 & 0 protons) | H+ + Menaquinone 8 + NADH -> Menaquinol 8 + NAD+ | cytosol | 1.6.5.3 | ADH74_RS15145 | -
bio1 | 0.0030965 10-Formyltetrahydrofolate + 0.0030965 2-Demethylmenaquinone 8 + 0.0030965 5-Methyltetrahydrofolate + 0.0030965 acyl carrier protein + 0.025011 Peptidoglycan polymer (n subunits) + 0.0030965 Adenosylcobalamin + 0.42793 L-alanine + 0.0030965 S-Adenosyl-L-methionine + 0.2467 L-arginine + 0.20083 L-asparagine + 0.20083 L-aspartate + 40.1102 ATP + 0.0030965 calcium(2+) + 0.0030965 Chloride + 0.010648 cardiolipin (tetraoctadecanoyl, n-C18:0) + 0.010648 cardiolipin (14-methyl-hexadecanoyl, anteiso-C17) + 0.010648 cardiolipin (15-methyl-hexadecanoyl, iso-C17) + 0.0030965 CoA + 0.0030965 Co2+ + 0.025011 core oligosaccharide lipid A + 0.084104 CTP + 0.0030965 Cu2+ + 0.076147 L-cysteine + 0.018393 dATP + 0.013651 dCTP + 0.013651 dGTP + DNA replication + 0.02504 dTDP-L-rhamnose + 0.018393 dTTP + 0.0030965 FAD + 0.0030965 Fe2+ + 0.0030965 Fe3+ + 0.21909 L-glutamine + 0.21909 L-glutamate + 0.50987 Glycine + 0.0030965 Reduced glutathione + 0.13541 GTP + 35.5403 H2O + 0.079264 L-histidine + 0.2418 L-isoleucine + 0.0030965 potassium + 0.02504 KDO(2)-lipid IV(A) with laurate + 0.37539 L-leucine + 0.28544 L-lysine + 0.1278 L-methionine + 0.0030965 magnesium + 0.0030965 Mn2+ + 0.0030965 Menaquinone 8 + 0.0030965 NAD+ + 0.0030965 NADP+ + 0.010648 phosphatidylethanolamine (dioctadecanoyl, n-C18:0) + 0.010648 Phosphatidylethanolamine (14-methyl-hexadecanoyl, anteiso-C17) + 0.010648 Phosphatidylethanolamine (15-methyl-hexadecanoyl, iso-C17) + 0.010648 Phosphatidylglycerol (dioctadecanoyl, n-C18:0) + 0.010648 Phosphatidylglycerol (14-methyl-hexadecanoyl, anteiso-C17) + 0.010648 Phosphatidylglycerol (15-methyl-hexadecanoyl, iso-C17) + 0.15452 L-phenylalanine + 0.0030965 Protoheme + 0.18435 L-proline + Protein biosynthesis + 0.0030965 Putrescine + 0.0030965 Pyridoxal 5-phosphate + 0.0030965 Ubiquinone-8 + 0.0030965 Riboflavin + RNA transcription + 0.17946 L-serine + 0.0030965 Siroheme + 0.0030965 sulfate + 0.0030965 Spermidine + 0.0030965 5,6,7,8-Tetrahydrofolate + 0.0030965 Thiamine diphosphate + 0.21107 L-threonine + 0.047202 L-tryptophan + 0.12068 L-tyrosine + 0.025011 Undecaprenyl diphosphate + 0.090832 UTP + 0.35223 L-valine + 0.0030965 Zinc -> 0.025011 Peptidoglycan polymer (n-1 subunits) + 40 ADP + 0.0030965 apoprotein + Produced biomass + 0.0030965 Cobinamide + 0.0030965 5,6-Dimethylbenzimidazole + 40 H+ + 39.9969 phosphate + 0.48461 Diphosphate | cytosol | - | - | -